# Glycine, serine and threonine metabolism - Thermodesulfatator indicus
KEGG pathway tid00260
Organism: Thermodesulfatator indicus (Prokaryotes > Bacteria > Thermodesulfobacteriota > Thermodesulfatator)
Derived from the reference map by orthology, which does not show that the pathway is active here.
Class: Metabolism > Amino acid metabolism

Threonine biosynthesis, aspartate => homoserine => threonine (module M00018, partly present)
(1) L-Aspartate => 4-Phospho-L-aspartate. ATP + L-Aspartate <=> ADP + 4-Phospho-L-aspartate (R00480, EC 2.7.2.4). Catalysed by aspartate kinase: Thein_0303.
(2) 4-Phospho-L-aspartate => L-Aspartate 4-semialdehyde. L-Aspartate 4-semialdehyde + Orthophosphate + NADP+ <=> 4-Phospho-L-aspartate + NADPH + H+ (R02291, EC 1.2.1.11). Catalysed by aspartate-semialdehyde dehydrogenase: Thein_1514.
(3) L-Aspartate 4-semialdehyde <=> L-Homoserine. L-Homoserine + NAD+ <=> L-Aspartate 4-semialdehyde + NADH + H+ (R01773, EC 1.1.1.3). Catalysed by homoserine dehydrogenase: Thein_0619. Alternatively: L-Homoserine + NADP+ <=> L-Aspartate 4-semialdehyde + NADPH + H+ (R01775, EC 1.1.1.3). Catalysed by homoserine dehydrogenase: Thein_0619.
(4) L-Homoserine => O-Phospho-L-homoserine. Reaction R01771. No gene is listed for this step.
(5) O-Phospho-L-homoserine => L-Threonine. O-Phospho-L-homoserine + H2O <=> L-Threonine + Orthophosphate (R01466, EC 4.2.3.1). Catalysed by threonine synthase: Thein_0402.

Further reactions
- Glycine <=> L-Serine. 5,10-Methylenetetrahydrofolate + Glycine + H2O <=> Tetrahydrofolate + L-Serine (R00945, EC 2.1.2.1). Catalysed by glycine hydroxymethyltransferase: Thein_0381.
- 3-Phospho-D-glycerate <=> 3-Phosphonooxypyruvate. 3-Phospho-D-glycerate + NAD+ <=> 3-Phosphonooxypyruvate + NADH + H+ (R01513, EC 1.1.1.95). Catalysed by D-3-phosphoglycerate dehydrogenase / 2-oxoglutarate reductase: Thein_0855.
- L-Serine <=> D-Serine (R00589, EC 5.1.1.10). Catalysed by amino-acid racemase: Thein_0386.
- L-Serine => Phosphatidylserine. CDP-diacylglycerol + L-Serine <=> CMP + Phosphatidylserine (R01800, EC 2.7.8.8). Catalysed by CDP-diacylglycerol---serine O-phosphatidyltransferase: Thein_0537.
- L-Serine => L-Tryptophan. L-Serine + Indoleglycerol phosphate <=> L-Tryptophan + D-Glyceraldehyde 3-phosphate + H2O (R02722, EC 4.2.1.20). Catalysed by tryptophan synthase alpha chain: Thein_0819; tryptophan synthase beta chain: Thein_0818; tryptophan synthase beta chain: Thein_1281.
- 2-Phospho-D-glycerate <=> 3-Phospho-D-glycerate (R01518, EC 5.4.2.12). Catalysed by 2,3-bisphosphoglycerate-independent phosphoglycerate mutase: Thein_1014; 2,3-bisphosphoglycerate-independent phosphoglycerate mutase: Thein_0200, Thein_2014.

Other genes on the map
- Thein_0130: glycine cleavage system H protein [K02437]
